Phosphatidylethanolamine biosynthesis in Bacteroides nordii CL02T12C05

Class: Phospholipid metabolism. Proteins placed by automatic annotation (unreviewed entries).

Sub-pathway: phosphatidylethanolamine from CDP-diacylglycerol
Step 2 of 2: phosphatidylserine decarboxylase (EC 4.1.1.65). Genes: psd (HMPREF1068_01054, I8XN41)
  a 1,2-diacyl-sn-glycero-3-phospho-L-serine + H(+) = a 1,2-diacyl-sn-glycero-3-phosphoethanolamine + CO2 [RHEA:20828]
